Peptidoglycan recycling in Kangiella profundi

Class: Cell wall biogenesis. Proteins placed by automatic annotation (unreviewed entries).

Member: anhydro-N-acetylmuramic acid kinase (EC 2.7.1.170). Genes: anmK (CW740_01780, A0A2K9AVX4)
  1,6-anhydro-N-acetyl-beta-muramate + ATP + H2O = N-acetyl-D-muramate 6-phosphate + ADP + H(+) [RHEA:24952]
Member: UDP-N-acetylmuramate L-alanyl-gamma-D-glutamyl-meso-2,6-diaminoheptanedioate ligase (EC 6.3.2.45). Genes: mpl (CW740_02715, A0A2K9AZV9)
  UDP-N-acetyl-alpha-D-muramate + L-alanyl-gamma-D-glutamyl-meso-2,6-diaminopimelate + ATP = UDP-N-acetyl-alpha-D-muramoyl-L-alanyl-gamma-D-glutamyl-meso-2,6-diaminopimelate + ADP + phosphate + H(+) [RHEA:29563]
Other members. Genes: nagZ (CW740_06440, A0A2K9AIZ7)
